D-ribose degradation in Gossypium hirsutum

Class: Carbohydrate metabolism. Proteins placed by automatic annotation (unreviewed entries).

Sub-pathway: D-ribose 5-phosphate from beta-D-ribopyranose
Step 2 of 2: ribokinase (EC 2.7.1.15). Genes: LOC107909173 (A0A1U8JPA8), LOC107928375 (A0A1U8LKM5)
  D-ribose + ATP = D-ribose 5-phosphate + ADP + H(+) [RHEA:13697]
